Organism: Nonomuraea diastatica. Proteins placed by automatic annotation (unreviewed entries).

Other members. Genes: fahA (E1294_16235, A0A4R4WTN1)

Pathway: L-phenylalanine degradation (amino-acid degradation) in Nonomuraea diastatica.
